One subsystem of AGORA2 Brevibacillus borstelensis AK1, a genome-scale metabolic model of Brevibacillus borstelensis AK1, version 2.01: 12 reactions and 20 genes.

reaction | equation | compartment | EC | gene rule | PMID
Acetoacetyl Coenzyme A:Acetate Coa-Transferase | Acetoacetate + ATP + CoA → Acetoacetyl-CoA + AMP + Diphosphate | cytosol | 6.2.1.16 | (g.31926.CDS.1558 or g.31926.CDS.3553 or g.31926.CDS.962 or g.31926.CDS.3466 or g.31926.CDS.3172 or g.31926.CDS.3371 or g.31926.CDS.3036 or g.31926.CDS.2987 or g.31926.CDS.2809 or g.31926.CDS.1919 or g.31926.CDS.3507) and unknown gene | -
Acetate Coenzyme A Ligase (ADP-Forming) | ATP + CoA + Propionate → ADP + phosphate + Propanoyl-CoA | cytosol | 6.2.1.13 | g.31926.CDS.1497 and unknown gene | -
2-Methylcitrate Synthase | H2O + Oxaloacetate + Propanoyl-CoA → 2-methylcitrate(3-) + CoA + H+ | cytosol | 2.3.3.5 | g.31926.CDS.4875 | -
2-methylcitrate dehydratase | 2-methylcitrate(3-) → (Z)-but-2-ene-1,2,3-tricarboxylate + H2O | cytosol | 4.2.1.79 | - | -
2-methylisocitrate dehydratase | (Z)-but-2-ene-1,2,3-tricarboxylate + H2O → (2S,3R)-3-hydroxybutane-1,2,3-tricarboxylate | cytosol | 4.2.1.99 | - | -
methylisocitrate lyase | (2S,3R)-3-hydroxybutane-1,2,3-tricarboxylate ⇌ Pyruvate + Succinate | cytosol | 4.1.3.30 | - | -
Malonyl CoA pyruvate carboxytransferase | Malonyl-CoA + Pyruvate ⇌ Acetyl-CoA + Oxaloacetate | cytosol | - | g.31926.CDS.124 | -
S 2 Methyl 3 oxopropanoyl CoA pyruvate carboxyltransferase | (S)-methylmalonyl-CoA(5-) + Pyruvate ⇌ Oxaloacetate + Propanoyl-CoA | cytosol | - | g.31926.CDS.124 | -
Methylmalonyl-CoA mutase | Succinyl-CoA ⇌ (R)-methylmalonyl-CoA(5-) | cytosol | 5.4.99.2 | g.31926.CDS.2422 or g.31926.CDS.1101 | -
methylmalonyl-CoA epimerase | (R)-methylmalonyl-CoA(5-) ⇌ (S)-methylmalonyl-CoA(5-) | cytosol | 5.1.99.1 | g.31926.CDS.1880 or g.31926.CDS.4158 | -
(S)-Methylmalonyl-CoA hydrolase | H2O + (S)-methylmalonyl-CoA(5-) ⇌ Methylmalonate + CoA + H+ | cytosol | - | g.31926.CDS.1235 | -
3-Oxopropanoate:NADP+ oxidoreductase (decarboxylating, CoA-acetylating) | CoA + 3-oxopropanoate + NADP+ ⇌ H+ + Malonyl-CoA + NADPH | cytosol | - | g.31926.CDS.236 | -

Genes: g.31926.CDS.1558, g.31926.CDS.3553, g.31926.CDS.962, g.31926.CDS.3466, g.31926.CDS.3172, g.31926.CDS.3371, g.31926.CDS.3036, g.31926.CDS.2987, g.31926.CDS.2809, g.31926.CDS.1919, g.31926.CDS.3507, g.31926.CDS.1497, g.31926.CDS.124, g.31926.CDS.4875, g.31926.CDS.1235, g.31926.CDS.1880, g.31926.CDS.4158, g.31926.CDS.2422, g.31926.CDS.1101, g.31926.CDS.236

Subsystem: Propanoate metabolism